# Tyrosine metabolism - Flavobacterium covae
KEGG pathway fcv00350
Organism: Flavobacterium covae (Prokaryotes > Bacteria > Bacteroidota > Flavobacterium)
Derived from the reference map by orthology, which does not show that the pathway is active here.
Class: Metabolism > Amino acid metabolism

## Tyrosine degradation, tyrosine => homogentisate (module M00044, partly present)
1) L-Tyrosine <=> 3-(4-Hydroxyphenyl)pyruvate. L-Tyrosine + 2-Oxoglutarate <=> 3-(4-Hydroxyphenyl)pyruvate + L-Glutamate (R00734, EC 2.6.1.1). Catalysed by aspartate aminotransferase: AWN65_01785, AWN65_06075.
2) 3-(4-Hydroxyphenyl)pyruvate => Homogentisate. 3-(4-Hydroxyphenyl)pyruvate + Oxygen <=> Homogentisate + CO2 (R02521, EC 1.13.11.27). Catalysed by 4-hydroxyphenylpyruvate dioxygenase: AWN65_12650.
3) Homogentisate => 4-Maleylacetoacetate. Homogentisate + Oxygen <=> 4-Maleylacetoacetate (R02519, EC 1.13.11.5). Catalysed by homogentisate 1,2-dioxygenase: AWN65_12655.
4) 4-Maleylacetoacetate => 4-Fumarylacetoacetate. Reaction R03181. No gene is listed for this step.
5) 4-Fumarylacetoacetate => Acetoacetate + Fumarate. Acetoacetate + Fumarate <=> 4-Fumarylacetoacetate + H2O (R01364, EC 3.7.1.2). Catalysed by fumarylacetoacetase: AWN65_04310.
